MapMan bin: redox > peroxiredoxin
Species: Chlamydomonas reinhardtii
Database: MapMan bin assignment (MapMan 3, JGI v5.5)
Identifier: 21.5
Parent bin: redox
Child terms with annotated genes: redox > peroxiredoxin > BAS1 (1); redox > peroxiredoxin > BAS1;redox (2)

Genes assigned to this bin (5):
CHLRE_02g095069v5 CHLRE_02g080900v5 CHLRE_01g014350v5 CHLRE_10g422300v5 CHLRE_10g449550v5

Further genes annotated to more specific terms (3):
CHLRE_02g114600v5, CHLRE_17g743897v5, CHLRE_06g257601v5
